Benzoate degradation - Haploplasma axanthum
KEGG pathway aaxa00362
Organism: Haploplasma axanthum (Prokaryotes > Bacteria > Mycoplasmatota > Haploplasma)
Projected from a reference pathway through KEGG orthologs, so not all of it need apply to this organism.
Class: Metabolism > Xenobiotics biodegradation and metabolism

[Reactions]
Catechol => 2-Hydroxymuconate semialdehyde. Catechol + Oxygen <=> 2-Hydroxymuconate semialdehyde (R00816, EC 1.13.11.2). Catalysed by catechol 2,3-dioxygenase: catE (NCTC10138_00122).
3-Sulfocatechol => 2-Hydroxymuconate. 3-Sulfocatechol + Oxygen + H2O <=> 2-Hydroxymuconate + Sulfite (R07795, EC 1.13.11.2). Catalysed by catechol 2,3-dioxygenase: catE.
